AMP biosynthesis via de novo pathway in Streptomyces adustus

Class: Purine metabolism. Proteins placed by automatic annotation (unreviewed entries).

Sub-pathway: AMP from IMP
Step 1 of 2: adenylosuccinate synthase (EC 6.3.4.4). Genes: purA (FNH09_46015, A0A5N8VSS0)
  IMP + L-aspartate + GTP = N(6)-(1,2-dicarboxyethyl)-AMP + GDP + phosphate + 2 H(+) [RHEA:15753]
Step 2 of 2: adenylosuccinate lyase (EC 4.3.2.2). Genes: FNH09_10810 (A0A5N8V9R7)
  (2S)-2-[5-amino-1-(5-phospho-beta-D-ribosyl)imidazole-4-carboxamido]succinate = 5-amino-1-(5-phospho-beta-D-ribosyl)imidazole-4-carboxamide + fumarate [RHEA:23920]
  N(6)-(1,2-dicarboxyethyl)-AMP = fumarate + AMP [RHEA:16853]
